L-methionine biosynthesis via de novo pathway in Paracoccus salipaludis

Class: Amino-acid biosynthesis. Proteins placed by automatic annotation (unreviewed entries).

Sub-pathway: L-homoserine from L-aspartate
Step 1 of 3: aspartate kinase (EC 2.7.2.4). Genes: CK240_01280 (A0A2A2GP47)
  L-aspartate + ATP = 4-phospho-L-aspartate + ADP [RHEA:23776]
Step 2 of 3: aspartate-semialdehyde dehydrogenase (EC 1.2.1.11). Genes: asd (CK240_10895, A0A2A2GJC8)
  L-aspartate 4-semialdehyde + phosphate + NADP(+) = 4-phospho-L-aspartate + NADPH + H(+) [RHEA:24284]

Sub-pathway: L-methionine from L-homocysteine (MetH route)
Step 1 of 1: methionine synthase (EC 2.1.1.13). Genes: CK240_06170 (A0A2A2GKL9)
  (6S)-5-methyl-5,6,7,8-tetrahydrofolate + L-homocysteine = (6S)-5,6,7,8-tetrahydrofolate + L-methionine [RHEA:11172]

Sub-pathway: O-acetyl-L-homoserine from L-homoserine
Step 1 of 1: homoserine O-acetyltransferase (EC 2.3.1.31). Genes: metAA (CK240_08970, A0A2A2GJZ2)
  L-homoserine + acetyl-CoA = O-acetyl-L-homoserine + CoA [RHEA:13701]

Not placed at a step:
Other members. Genes: CK240_05705 (A0A2A2GKU2)
